Organism: Brachyspira pilosicoli 95/1000. Proteins placed by automatic annotation (unreviewed entries).

Sub-pathway: 4-methyl-5-(2-phosphoethyl)-thiazole from 5-(2-hydroxyethyl)-4-methylthiazole
Step 1 of 1: hydroxyethylthiazole kinase (EC 2.7.1.50). Genes: thiM (BP951000_2087, D8IG00)
  5-(2-hydroxyethyl)-4-methylthiazole + ATP = 4-methyl-5-(2-phosphooxyethyl)-thiazole + ADP + H(+) [RHEA:24212]

Sub-pathway: thiamine phosphate from 4-amino-2-methyl-5-diphosphomethylpyrimidine and 4-methyl-5-(2-phosphoethyl)-thiazole
Step 1 of 1: thiamine phosphate synthase (EC 2.5.1.3). Genes: thiE (BP951000_0589, D8IBR7)
  2-[(2R,5Z)-2-carboxy-4-methylthiazol-5(2H)-ylidene]ethyl phosphate + 4-amino-2-methyl-5-(diphosphooxymethyl)pyrimidine + 2 H(+) = thiamine phosphate + CO2 + diphosphate [RHEA:47844]
  2-(2-carboxy-4-methylthiazol-5-yl)ethyl phosphate + 4-amino-2-methyl-5-(diphosphooxymethyl)pyrimidine + 2 H(+) = thiamine phosphate + CO2 + diphosphate [RHEA:47848]
  4-methyl-5-(2-phosphooxyethyl)-thiazole + 4-amino-2-methyl-5-(diphosphooxymethyl)pyrimidine + H(+) = thiamine phosphate + diphosphate [RHEA:22328]

Sub-pathway: thiamine diphosphate from thiamine phosphate
Step 1 of 1: thiamine-phosphate kinase (EC 2.7.4.16). Genes: thiL (BP951000_1769, D8IF27)
  thiamine phosphate + ATP = thiamine diphosphate + ADP [RHEA:15913]

Pathway: thiamine diphosphate biosynthesis (cofactor biosynthesis) in Brachyspira pilosicoli 95/1000.
